Pathway: ABC transporters - Halalkaliarchaeum sp. AArc-CO
KEGG pathway haaa02010
Organism: Halalkaliarchaeum sp. AArc-CO (Prokaryotes > Archaea > Methanobacteriota > Halalkaliarchaeum)
The steps and any description are KEGG's general ones. This genome's genes are matched to them by orthology.
Class: Environmental Information Processing > Membrane transport

Interactions and regulation (reference wiring, genes placed by orthology)
* Orthophosphate is linked to the complex of pstB/pstB2 + pstA/pstA2 + pstC/pstC2 + pstS/pstS2 (relation type not given).
* Molybdate/Tungstate is linked to the complex of potA6 + cysU + modA (relation type not given).
* Tungstate is linked to tupA (relation type not given).
* Orthophosphoric monoester is linked to the complex of phnC + phnE + phnD (relation type not given).
* Alkanesulfonate is linked to the complex of tauB + tauC/tauC2 + tauA (relation type not given).
* Spermidine/Putrescine is linked to the complex of potC + afuA (relation type not given).
* Thiamine is linked to the complex of malK + thiP + tbpA (relation type not given).
* Fe3+ is linked to the complex of potA3/potA4 + thiP2/thiP3 + afuA (relation type not given).
* Maltose/Maltodextrin is linked to malK2 (relation type not given).
* Betaine/Choline/L-Proline is linked to the complex of opuBA + opuBB2 (relation type not given).
* Galactose oligosaccharide/Cyclomaltodextrin/Maltodextrin is linked to malK2 (relation type not given).
* Melibiose/Raffinose/Isomaltotriose is linked to malK2 (relation type not given).
* Mannitol/D-Sorbitol is linked to malK2 (relation type not given).
* Sucrose/Maltose/alpha,alpha-Trehalose is linked to malK2 (relation type not given).
* alpha,alpha-Trehalose/Maltose is linked to the complex of ugpE2 + ugpA3 + ugpB2 (relation type not given).
* Cellobiose is linked to malK2 (relation type not given).
* alpha-1,5-L-Arabinobiose/alpha-1,5-L-Arabinotriose/alpha-1,5-L-Arabinotetraose is linked to malK2 (relation type not given).
* Chitobiose is linked to malK2 (relation type not given).
* D-Glucose/D-Mannose is linked to malK2 (relation type not given).
* Adenosine/Inosine/Uridine is linked to the complex of med + AArcCO_1681 [nupC] + AArcCO_1679 [nupA] + AArcCO_1680 [nupB] (relation type not given).
* Zinc cation is linked to the complex of znuC/znuC2 + znuB/znuB2 + lraI (relation type not given).
* Biotin is linked to the complex of ecfT + ecfA2 + bioY (relation type not given).
* Biotin is linked to bioY (relation type not given).

Genes
* tupA (AArcCO_2470): ABC-type tungstate transport system, periplasmiccomponent [K05773]
* modA (AArcCO_2964): ABC-type molybdate transport system, periplasmiccomponent [K15495]
* cysU (AArcCO_2963): ABC-type sulfate transport system, permease component [K15496]
* potA6 (AArcCO_2962): ABC-type spermidine/putrescine transport system,ATPase component [K15497; EC 7.3.2.5, 7.3.2.6]
* tauA (AArcCO_0511): ABC-type nitrate/sulfonate/bicarbonate transportsystem, periplasmic component [K15553]
* tauC (AArcCO_0512): ABC-type nitrate/sulfonate/bicarbonate transportsystem, permease component [K15554]
* tauC2 (AArcCO_0514): ABC-type nitrate/sulfonate/bicarbonate transportsystem, permease component [K15554]
* tauB (AArcCO_0513): ABC-type nitrate/sulfonate/bicarbonate transportsystem, ATPase component [K15555; EC 7.6.2.14]
* afuA (AArcCO_1259): ABC-type Fe3+ transport system, periplasmic component [K02012]
* thiP2 (AArcCO_1260): ABC-type Fe3+ transport system, permease component [K02011]
* thiP3 (AArcCO_2202): ABC-type Fe3+ transport system, permease component [K02011]
* potA3 (AArcCO_2198): ABC-type spermidine/putrescine transport system,ATPase component [K02010; EC 7.2.2.7]
* potA4 (AArcCO_2207): ABC-type spermidine/putrescine transport system,ATPase component [K02010; EC 7.2.2.7]
* tbpA (AArcCO_0173): ABC-type thiamine transport system, periplasmic component [K02064]
* thiP (AArcCO_0172): ABC-type Fe3+ transport system, permease component [K02063]
* malK (AArcCO_0171): ABC-type sugar transport system, ATPase component [K02062; EC 7.6.2.15]
* afuA (AArcCO_4009): ABC-type Fe3+ transport system, periplasmic component [K11069]
* potC (AArcCO_4012): ABC-type spermidine/putrescine transport system,permease component II [K11070]
* opuBB2 (AArcCO_2188): ABC-type proline/glycine betaine transport system, permease component [K05846]
* opuBA (AArcCO_2187): ABC-type proline/glycine betaine transport system, ATPase component [K05847; EC 7.6.2.9]
* malK2 (AArcCO_0954): ABC-type sugar transport system, ATPase component [K10112; EC 7.5.2.-]
* ugpB2 (AArcCO_0951): ABC-type sugar transport system, periplasmic component [K10236]
* ugpA3 (AArcCO_0952): ABC-type sugar transport system, permease component [K10237]
* ugpE2 (AArcCO_0953): ABC-type sugar transport system, permease component [K10238]
* med (AArcCO_1678): putative ABC-type transport system, periplasmic component/surface lipoprotein [K07335]
* AArcCO_1680: ABC-type uncharacterized transport system, permease component [K23535]
* AArcCO_1681: putative ABC-type transport system, permease component [K23536]
* AArcCO_1679: ABC-type uncharacterized transport system, ATPase component [K23537]
* pstS (AArcCO_1187): ABC-type phosphate transport system, periplasmiccomponent [K02040]
* pstS2 (AArcCO_2428): ABC-type phosphate transport system, periplasmiccomponent [K02040]
* pstC (AArcCO_1188): ABC-type phosphate transport system, permease component [K02037]
* pstC2 (AArcCO_2427): ABC-type phosphate transport system, permease component [K02037]
* pstA (AArcCO_1189): ABC-type phosphate transport system, permease component [K02038]
* pstA2 (AArcCO_2426): ABC-type phosphate transport system, permease component [K02038]
* pstB (AArcCO_1190): ABC-type phosphate transport system, ATPase component [K02036; EC 7.3.2.1]
* pstB2 (AArcCO_2425): ABC-type phosphate transport system, ATPase component [K02036; EC 7.3.2.1]
* phnD (AArcCO_0093): ABC-type phosphate/phosphonate transport system,periplasmic component [K02044]
* phnE (AArcCO_0095): ABC-type phosphate/phosphonate transport system,permease component [K02042]
* phnC (AArcCO_0094): ABC-type phosphate/phosphonate transport system,ATPase component [K02041; EC 7.3.2.2]
* lraI (AArcCO_2433): ABC-type metal ion transport system, periplasmiccomponent/surface adhesin [K09815]
* znuB (AArcCO_2431): ABC-type Mn2+/Zn2+ transport system, permease component [K09816]
* znuB2 (AArcCO_2435): ABC-type Mn2+/Zn2+ transport system, permease component [K09816]
* znuC (AArcCO_2432): ABC-type Mn/Zn transport system, ATPase component [K09817; EC 7.2.2.20]
* znuC2 (AArcCO_2436): ABC-type Mn/Zn transport system, ATPase component [K09817; EC 7.2.2.20]
* bioY (AArcCO_2167): Uncharacterized protein [K03523]
* ecfT (AArcCO_2169): Energy-coupling factor transporter transmembrane protein EcfT [K16783]
* ecfA2 (AArcCO_2168): Energy-coupling factor transporter ATP-binding protein EcfA2 [K16784; EC 7.6.2.-]
* AArcCO_0277: ABC-2 family transporter [K19341]
* ccmA2 (AArcCO_0278): ABC-type multidrug transport system, ATPase component [K19340]
* AArcCO_0279: Lipoprotein NosD family [K07218]
